Pathway: Nicotinate and nicotinamide metabolism - Rhizobium favelukesii
KEGG pathway rhl00760
Organism: Rhizobium favelukesii (Prokaryotes > Bacteria > Alphaproteobacteria > Rhizobium)
The steps and any description are KEGG's general ones. This genome's genes are matched to them by orthology.
Class: Metabolism > Metabolism of cofactors and vitamins

NAD biosynthesis, aspartate => quinolinate => NAD (module M00115, complete in this genome)
1) L-Aspartate => Iminoaspartate. L-Aspartate + Oxygen <=> Iminoaspartate + Hydrogen peroxide (R00481, EC 1.4.3.16). Catalysed by L-aspartate oxidase: nadB (LPU83_pLPU83d1489).
2) Iminoaspartate => Quinolinate. Quinolinate + 2 H2O + Orthophosphate <=> Iminoaspartate + Glycerone phosphate (R04292, EC 2.5.1.72). Catalysed by quinolinate synthase: nadA (LPU83_pLPU83d1488).
3) Quinolinate => Nicotinate D-ribonucleotide. Nicotinate D-ribonucleotide + Diphosphate + CO2 <=> Quinolinate + 5-Phospho-alpha-D-ribose 1-diphosphate (R03348, EC 2.4.2.19). Catalysed by nicotinate-nucleotide pyrophosphorylase (carboxylating): nadC (LPU83_pLPU83d1490).
4) Nicotinate D-ribonucleotide <=> Deamino-NAD+. ATP + Nicotinate D-ribonucleotide <=> Diphosphate + Deamino-NAD+ (R03005, EC 2.7.7.18). Catalysed by nicotinate-nucleotide adenylyltransferase: nadD (LPU83_4129).
5) Deamino-NAD+ => NAD+. ATP + Deamino-NAD+ + L-Glutamine + H2O <=> AMP + Diphosphate + NAD+ + L-Glutamate (R00257, EC 6.3.5.1). Catalysed by NAD+ synthase (glutamine-hydrolysing): nadE (LPU83_3269).

Further reactions
- Maleic acid <=> Fumarate (R01087, EC 5.2.1.1). Catalysed by maleate isomerase: LPU83_pLPU83d1321.
- Succinate semialdehyde => Succinate. Succinate semialdehyde + NAD+ + H2O <=> Succinate + NADH + H+ (R00713, EC 1.2.1.16). Catalysed by succinate-semialdehyde dehydrogenase / glutarate-semialdehyde dehydrogenase: gabDch (LPU83_0164), gabD1 (LPU83_pLPU83d0734), gabD5 (LPU83_pLPU83d1378), LPU83_pLPU83d1699.
- Succinate semialdehyde => Succinate. Succinate semialdehyde + NADP+ + H2O <=> Succinate + NADPH + H+ (R00714, EC 1.2.1.16, 1.2.1.79). Catalysed by succinate-semialdehyde dehydrogenase / glutarate-semialdehyde dehydrogenase: gabDch, gabD1, gabD5, LPU83_pLPU83d1699.
- Nicotinate D-ribonucleotide <=> Nicotinate. Nicotinate D-ribonucleotide + Diphosphate + ADP + Orthophosphate <=> Nicotinate + 5-Phospho-alpha-D-ribose 1-diphosphate + ATP + H2O + H+ (R01724, EC 6.3.4.21). Catalysed by nicotinate phosphoribosyltransferase: pncB (LPU83_0250).
- Nicotinate D-ribonucleotide => Nicotinate D-ribonucleoside. Nicotinate D-ribonucleotide + H2O <=> Nicotinate D-ribonucleoside + Orthophosphate (R03346, EC 3.1.3.5). Catalysed by 5'/3'-nucleotidase: surE (LPU83_1879); 5'-nucleotidase / UDP-sugar diphosphatase: LPU83_3544.
- Nicotinate D-ribonucleoside <=> Nicotinate. Nicotinate D-ribonucleoside + Orthophosphate <=> Nicotinate + alpha-D-Ribose 1-phosphate + H+ (R02295, EC 2.4.2.1). Catalysed by purine-nucleoside phosphorylase: deoD (LPU83_0233).
- Deamino-NAD+ => Nicotinate D-ribonucleotide. Deamino-NAD+ + H2O <=> AMP + Nicotinate D-ribonucleotide (R03004, EC 3.6.1.22, 3.6.1.9). Catalysed by NAD+ diphosphatase: LPU83_0119; nucleoside triphosphate diphosphatase: mazG (LPU83_2537).
- Nicotinamide => Nicotinate. Nicotinamide + H2O <=> Nicotinate + Ammonia (R01268, EC 3.5.1.19). Catalysed by nicotinamidase/pyrazinamidase: pncA (LPU83_2706).
- NAD+ => Nicotinamide D-ribonucleotide. NAD+ + H2O <=> AMP + Nicotinamide D-ribonucleotide (R00103, EC 3.6.1.22, 3.6.1.9). Catalysed by NAD+ diphosphatase: LPU83_0119; nucleoside triphosphate diphosphatase: mazG.
- Nicotinamide D-ribonucleotide <=> NAD+. ATP + Nicotinamide D-ribonucleotide <=> Diphosphate + NAD+ (R00137, EC 2.7.7.18). Catalysed by nicotinate-nucleotide adenylyltransferase: nadD.
- NAD+ => NADP+. ATP + NAD+ <=> ADP + NADP+ (R00104, EC 2.7.1.23). Catalysed by NAD+ kinase: ppnK (LPU83_1503).
- NAD+ <=> NADP+. NADPH + NAD+ <=> NADP+ + NADH (R00112, EC 1.6.1.1). Catalysed by NAD(P) transhydrogenase: LPU83_1907.
- NAD+ <=> NADP+. NADPH + NAD+ + H+ <=> NADP+ + NADH + H+ (R13176, EC 7.1.1.1). Catalysed by proton-translocating NAD(P)+ transhydrogenase subunit alpha: LPU83_3270, LPU83_3614, pntA (LPU83_3615), pntA1 (LPU83_pLPU83d1709), pntA3 (LPU83_pLPU83d1711); proton-translocating NAD(P)+ transhydrogenase subunit beta: pntB (LPU83_3613), pntB (LPU83_pLPU83d1712).
- Nicotinamide D-ribonucleotide => Nicotinate D-ribonucleotide. Nicotinamide D-ribonucleotide + H2O <=> Nicotinate D-ribonucleotide + Ammonia (R02322, EC 3.5.1.42). Catalysed by nicotinamide-nucleotide amidase: cinA3 (LPU83_2547).
- Nicotinamide D-ribonucleotide => Nicotinamide-beta-riboside. Nicotinamide D-ribonucleotide + H2O <=> Nicotinamide-beta-riboside + Orthophosphate (R02323, EC 3.1.3.5). Catalysed by 5'/3'-nucleotidase: surE; 5'-nucleotidase / UDP-sugar diphosphatase: LPU83_3544.
- Nicotinamide-beta-riboside <=> Nicotinamide. Nicotinamide-beta-riboside + Orthophosphate <=> Nicotinamide + alpha-D-Ribose 1-phosphate (R02294, EC 2.4.2.1). Catalysed by purine-nucleoside phosphorylase: deoD.

Modules complete in this genome
- NAD biosynthesis, aspartate => quinolinate => NAD (M00115)
